EMBL GEMs Clostridium cellulosi: Reactions with no subsystem
Organism: Clostridium cellulosi
12 reactions and 12 genes.

1. Alcohol dehydrogenase (butanol) NADP depnedent, EC 1.1.1, 1.1.1.-, 1.1.1.1
   NADP+ + Butanol -> Butanal + H+ + NADPH  (cytosol)
   Genes: WP_034839150.1

2. Arsenate reductase (thioredoxin), EC 1.20.4.4
   Arsenate + Reduced thioredoxin -> Arsenite + H2O + Oxidized thioredoxin  (cytosol)
   Genes: WP_045085662.1

3. LL-diaminopimelate aminotransferase, EC 2.6.1.83
   LL-2,6-Diaminoheptanedioate + 2-Oxoglutarate -> L-Glutamate + H+ + H2O + 2,3,4,5-Tetrahydrodipicolinate  (cytosol)
   Genes: WP_034840930.1

4. Biomass reaction
   0.000215957 10-Formyltetrahydrofolate + 0.497466 L-Alanine + 0.000215957 S-Adenosyl-L-methionine + 0.286451 L-Arginine + 0.233442 L-Asparagine + 0.233442 L-Aspartate + 52.4155 ATP + 0.00504062 Calcium + 0.00504062 Chloride + 0.000557809 CoA + 9.68419e-05 Co2+ + 0.129292 CTP + 0.000686609 Cu2+ + 0.0886878 L-Cysteine + 0.0253397 DATP + 0.0261638 DCTP + 0.0261638 DGTP + 0.0253397 DTTP + 0.000215957 FAD + 0.00650293 Fe2+ + 0.00756142 Fe3+ + 0.254849 L-Glutamine + 0.254849 L-Glutamate + 0.59329 Glycine + 0.208303 GTP + 47.0666 H2O + 0.0917461 L-Histidine + 0.281354 L-Isoleucine + 0.189029 Potassium + 0.436303 L-Leucine + 0.332324 L-Lysine + 0.148832 L-Methionine + 0.00840103 Magnesium + 0.000215957 5,10-Methylenetetrahydrofolate + 0.000669178 Mn2+ + 9.68419e-05 Menaquinol 8 + 0.00177318 NAD+ + 0.000432883 NADP+ + 0.179414 L-Phenylalanine + 0.214074 L-Proline + 0.000215957 Pyridoxal 5'-phosphate + 0.000215957 Riboflavin + 0.208977 L-Serine + 0.004201 Sulfate + 0.000215957 5,6,7,8-Tetrahydrofolate + 0.000215957 Thiamine diphosphate + 0.245675 L-Threonine + 0.0550478 L-Tryptophan + 0.133541 L-Tyrosine + 0.0968419 Undecaprenyl-diphospho-N-acetylmuramoyl-(N-acetylglucosamine)-L-ala-D-glu-meso-2,6-diaminopimeloyl-D-ala-D-ala + 0.139553 UTP + 0.409798 L-Valine + 0.000330231 Zinc -> 52.2462 ADP + 52.2462 H+ + 52.242 Phosphate + 0.749462 Diphosphate  (cytosol)

5. IMP cyclohydrolase, EC 3.5.4.10
   5-Formamido-1-(5-phospho-D-ribosyl)imidazole-4-carboxamide -> H2O + IMP  (cytosol)
   Genes: WP_045085915.1

6. Acetohydroxy acid isomeroreductase, EC 1.1.1.86
   (S)-2-Acetolactate + H+ + NADPH -> (R)-2,3-Dihydroxy-3-methylbutanoate + NADP+  (cytosol)
   Genes: WP_045085510.1

7. Phosphoglycerate mutase, EC 5.4.2.12
   3-Phospho-D-glycerate <-> D-Glycerate 2-phosphate  (cytosol)
   Genes: WP_034842101.1

8. SCYSSL
   2 Reduced glutathione + S-Sulfo-L-cysteine <-> L-Cysteine + Oxidized glutathione + H+ + Sulfite  (cytosol)

9. Cysteine lyase (nadph)
   L-Cysteine + H+ + NADPH -> L-Alanine + Hydrogen sulfide + NADP+  (cytosol)
   Genes: WP_045085362.1

10. Ferredoxin : nadp reductase
   H+ + NADH + 2 NADP+ + Ferredoxin (reduced form 4:2) -> NAD+ + 2 NADPH + Ferredoxin (oxidized form 4:2)  (cytosol)
   Genes: WP_045085455.1

11. Pyruvate synthase
   CoA + Pyruvate + Ferredoxin (oxidized form 4:2) <-> Acetyl-CoA + CO2 + H+ + Ferredoxin (reduced form 4:2)  (cytosol)
   Genes: WP_034842576.1

12. Nitrogenase
   16 ATP + 16 H2O + 4 Ferredoxin (reduced form 4:2) + Nitrogen -> 16 ADP + 6 H+ + H2 + 2 Ammonium + 16 Phosphate + 4 Ferredoxin (oxidized form 4:2)  (cytosol)
   Genes: WP_034840842.1 and WP_034840856.1 and WP_045085411.1